hawkinsinuria pathway
Ictidomys tridecemlineatus, Rat Genome Database Pathway Ontology annotations

An autosomal dominant condition resulting from alterations in amino acid metabolism due to defects in the 4-hydroxyphenylpyruvate dioxygenase (HPD) gene.

Identifier: PW:0002380
Synonyms: hawkinsinuria disease pathway
Parent terms: is a inborn error of amino acid metabolism pathway
Evidence codes: ISO sequence orthology

Genes annotated directly: ISO from SMPDB (17):
- Tat (tyrosine aminotransferase)
- Tyr (tyrosinase)
- Ddc (dopa decarboxylase)
- Dbh (dopamine beta-hydroxylase)
- Mif (macrophage migration inhibitory factor)
- Hgd (homogentisate 1,2-dioxygenase)
- Hpd (4-hydroxyphenylpyruvate dioxygenase)
- Comt (catechol-O-methyltransferase)
- Pnmt (phenylethanolamine N-methyltransferase)
- LOC101970529 (aldehyde dehydrogenase, dimeric NADP-preferring)
- Gstz1 (glutathione S-transferase zeta 1)
- Fah (fumarylacetoacetate hydrolase)
- Maoa (monoamine oxidase A)
- Haao (3-hydroxyanthranilate 3,4-dioxygenase)
- Aoc1 (amine oxidase copper containing 1)
- Got1 (glutamic-oxaloacetic transaminase 1)
- Dct (dopachrome tautomerase)
